MapMan bin: Lipid metabolism > lipid degradation > phospholipase activities > phospholipase A2 activities > phospholipase A2 (pPLA2-III)
Species: Durio zibethinus
Database: MapMan bin assignment (PLAZA 5.0)
Identifier: 5.7.2.2.4
Parent bin: Lipid metabolism > lipid degradation > phospholipase activities > phospholipase A2 activities

Genes assigned to this bin (6):
- Duzib106G0841
- Duzib138G0504
- Duzib133G1407
- Duzib128G1776
- Duzib114G0874
- Duzib235G0085
